# Folate transport and metabolism - Brevundimonas sp. AJA228-03
KEGG pathway brea04981
Organism: Brevundimonas sp. AJA228-03 (Prokaryotes > Bacteria > Alphaproteobacteria > Brevundimonas)
Derived from the reference map by orthology, which does not show that the pathway is active here.
Class: Organismal Systems > Digestive system

[Genes]
HZ989_13045: 5-formyltetrahydrofolate cyclo-ligase [K01934; EC 6.3.3.2]
HZ989_11445: dihydrofolate reductase [K00287; EC 1.5.1.3]
HZ989_09570: serine hydroxymethyltransferase [K00600; EC 2.1.2.1]
HZ989_11425: thymidylate synthase [K00560; EC 2.1.1.45]
HZ989_11085: homocysteine S-methyltransferase family protein [K00548; EC 2.1.1.13]
